Organism: Oryza sativa Japonica Group
Source: MapMan bin assignment (MapMan store resource 541)

Class-CCD1 cleavage dioxygenase (1):
- LOC4352923 (carotenoid 9,10(9',10')-cleavage dioxygenase)

Class-CCD4 cleavage dioxygenase (2):
LOC4330451 LOC4352125

Zaxinone synthase (3):
LOC9266922, LOC4346709, LOC9267611

MapMan bin: Secondary metabolism > terpenoids > carotenoid biosynthesis > apocarotenoids
Identifier: 9.1.6.3
Parent bin: Secondary metabolism > terpenoids > carotenoid biosynthesis
Child terms with annotated genes: Secondary metabolism > terpenoids > carotenoid biosynthesis > apocarotenoids > class-CCD1 carotenoid cleavage dioxygenase (1); Secondary metabolism > terpenoids > carotenoid biosynthesis > apocarotenoids > class-CCD4 carotenoid cleavage dioxygenase (2); Secondary metabolism > terpenoids > carotenoid biosynthesis > apocarotenoids > zaxinone synthase (ZAS) (3)
